MapMan bin: Protein homeostasis > ubiquitin-proteasome system > ubiquitin-fold protein conjugation > ubiquitin conjugation (ubiquitylation) > ubiquitin-ligase E3 activities > RING-domain E3 ligase activities > E3 ubiquitin ligase (SNIPER)
Species: Quercus lobata
Database: MapMan bin assignment (PLAZA 5.0)
Identifier: 19.2.2.1.4.3.9
Parent bin: Protein homeostasis > ubiquitin-proteasome system > ubiquitin-fold protein conjugation > ubiquitin conjugation (ubiquitylation) > ubiquitin-ligase E3 activities > RING-domain E3 ligase activities

Genes assigned to this bin (1):
- LOC115978734 (RING/U-box superfamily protein)
